Calvin cycle in Roseospira visakhapatnamensis

Class: Carbohydrate biosynthesis. Proteins placed by automatic annotation (unreviewed entries).

Member: fructose-bisphosphate aldolase (EC 4.1.2.13). Genes: GGD89_003600 (A0A7W6WBV6)
  beta-D-fructose 1,6-bisphosphate = D-glyceraldehyde 3-phosphate + dihydroxyacetone phosphate [RHEA:14729]
Other members. Genes: GGD89_002019 (A0A7W6WA14)
